EMBL GEMs Spirochaeta lutea JC230: PHAs Metabolism
Organism: Spirochaeta lutea JC230
10 reactions and 1 gene.
The model file names no subsystems; reactions are grouped by the subsystem or pathway that their identifiers have in BiGG, VMH, KEGG or MetaCyc, so a group may be only a fragment of its pathway.

reaction | equation | compartment | EC | gene rule | PMID
3HAACOAT100: 3 Hydroxyacyl ACPCoA Transacylase | (R)-3-Hydroxydecanoyl-[acyl-carrier protein] + CoA <=> Acyl carrier protein + (R)-Hydroxydecanoyl-CoA | cytosol | - | - | -
3HAACOAT120: 3 Hydroxyacyl ACPCoA Transacylase | (R)-3-Hydroxydodecanoyl-[acyl-carrier protein] + CoA <=> Acyl carrier protein + (R)-3-Hydroxydodecanoyl-CoA | cytosol | - | - | -
3HAACOAT140: 3 Hydroxyacyl ACPCoA Transacylase | (R)-3-Hydroxytetradecanoyl-[acyl-carrier protein] + CoA <=> Acyl carrier protein + (R)-3-hydroxytetradecanoyl-coa | cytosol | - | - | -
3HAACOAT60: 3 Hydroxyacyl ACPCoA Transacylase | (R)-3-Hydroxyhexanoyl-[acyl-carrier protein] + CoA <=> Acyl carrier protein + (R)-Hydroxyhexanoyl-CoA | cytosol | - | - | -
3HAACOAT80: 3 Hydroxyacyl ACPCoA Transacylase | (R)-3-Hydroxyoctanoyl-[acyl-carrier protein] + CoA <=> Acyl carrier protein + (R)-Hydroxyoctanoyl-CoA | cytosol | - | - | -
RHACOAR80: 3R  3 Hydroxyacyl CoANADP oxidoreductase | 3-Oxooctanoyl-CoA + H+ + NADPH <=> NADP+ + (R)-Hydroxyoctanoyl-CoA | cytosol | 1.1.1.36 | WP_037548042.1 | -
RHACOAR60: 3R  3 Hydroxyacyl CoANADP oxidoreductase | 3-Oxohexanoyl-CoA + H+ + NADPH <=> NADP+ + (R)-Hydroxyhexanoyl-CoA | cytosol | 1.1.1.36 | WP_037548042.1 | -
RHACOAR140: 3R  3 Hydroxyacyl CoANADP oxidoreductase | 3-Oxotetradecanoyl-CoA + H+ + NADPH <=> NADP+ + (R)-3-hydroxytetradecanoyl-coa | cytosol | 1.1.1.36 | WP_037548042.1 | -
RHACOAR120: R  Hydroxyacyl CoANADP oxidoreductase | 3-Oxododecanoyl-CoA + H+ + NADPH <=> NADP+ + (R)-3-Hydroxydodecanoyl-CoA | cytosol | - | WP_037548042.1 | -
RHACOAR100: 3R  3 Hydroxyacyl CoANADP oxidoreductase | 3-Oxodecanoyl-CoA + H+ + NADPH <=> NADP+ + (R)-Hydroxydecanoyl-CoA | cytosol | 1.1.1.36 | WP_037548042.1 | -